A KEGG organism pathway
Organism: Alosa sapidissima (American shad) (Eukaryotes > Animals > Fishes > other Teleostei)
Genes are placed on KEGG's reference pathway by orthology. The organism may not use every step.

Interactions and regulation (reference wiring, genes placed by orthology)
- Key: -> activation, -| inhibition, => induced expression, =| repressed expression, --- binding, -+- dissociation, ..> indirect effect, -/- lost interaction, ... state change.
- 121693887 [CASP3]/121693888 [CASP3]/121723355 [CASP3] -> xkr9
- 121693887 [CASP3]/121693888 [CASP3]/121723355 [CASP3] -| atp8a2 group (atp8a2, atp8a1, atp11c, atp11a, atp11b)
- xkr9 --- bsg
- xkr9 ... Phosphatidylserine
- Phosphatidylserine --- mfge8b/121682448 [MFGE8]; gas6; pros1; adgrb1a; stab1/stab2
- mfge8b/121682448 [MFGE8] --- itgav/121683783 [ITGAV]
- itgav/121683783 [ITGAV] --- itgb5
- itgb5 --- ptk2aa/ptk2ab
- ptk2aa/ptk2ab phosphorylates bcar1
- bcar1 --- crkl/crk/121708884 [CRK]
- crkl/crk/121708884 [CRK] -> dock1 (binding/association)
- dock1 -> rac1a/121705277 [RAC1]
- rac1a/121705277 [RAC1] -> abca7/abca1b/abca1a
- gas6 --- mertka; tyro3
- mertka -> mapk3/mapk1 (indirect effect)
- mapk3/mapk1 => ptgs2b; atp2a2b group (atp2a2b, atp2a1l, atp2a3, atp2a2a, 121699548 [ATP2A], si:dkey-28b4.8) (indirect effect)
- ptgs2b -> Prostaglandin E2 (indirect effect)
- Prostaglandin E2 -> ptger2a group (ptger2a, ptger2b, ptger4b, ptger4a)
- ptger2a group -> creb1a (indirect effect)
- creb1a => tgfb1b/121684568 [TGFB1]
- atp2a2b group -| camk2b2 group (camk2b2, camk2g2, camk2a, camk2d2, 121689599 [CAMK2], 121715812 [CAMK2]) (indirect effect)
- camk2b2 group phosphorylates mapk14b group (mapk14b, mapk13, mapk14a, mapk12a, 121697327 [P38], zgc:171775)
- mapk14b group phosphorylates mapkapk2a/121713763 [MAPKAPK2]
- mapkapk2a/121713763 [MAPKAPK2] ... alox5a (phosphorylation)
- pros1 --- mertka; tyro3
- stab1/stab2 --- gulp1b/gulp1a/121713980 [GULP1]
- gulp1b/gulp1a/121713980 [GULP1] -> rac1a/121705277 [RAC1]
- atp8a2 group --- cdc50c group (cdc50c, cdc50aa, tmem30b, 121711619 [TMEM30])
- atp8a2 group ... Phosphatidylserine
- ATP --- 121683874 [P2RY2]/121684455 [P2RY12]
- UTP --- 121683874 [P2RY2]/121684455 [P2RY12]
- Sphingosine 1-phosphate --- s1pr1
- s1pr1 -> nfatc2a group (nfatc2a, nfatc1, nfatc3a, nfatc3b, nfatc4, 121707514 [NFATC2], 121721040 [NFATC1])
- nfatc2a group => hif1al group (hif1al, hif1ab, arnt, 121692826 [HIF1A])
- hif1al group => epoa
- epoa --- epor
- epor -> jak2a
- jak2a phosphorylates mapk3/mapk1
- mapk3/mapk1 -> cebpb
- cebpb => pparg
- pparg --- rxraa/rxrab
- pparg => mertka; gas6; mfge8b/121682448 [MFGE8]
- ano6 group (ano6, ano3, ano5b, ano5a, ano11, ano9b, 121697153 [ANO4], 121723367 [ANO9]) ... Phosphatidylserine
- adam17a group (adam17a, adam17b, adam10a, adam9b, si:ch1073-396h14.1, 121723405 [ADAM10], 121714782 [ADAM9], 121716000 [ADAM9]) -| mertka
- megf10/megf11/121682263 [MEGF10_11] --- gulp1b/gulp1a/121713980 [GULP1]
- scarf1 --- gulp1b/gulp1a/121713980 [GULP1]
- map2k1/map2k2b/map2k2a phosphorylates mapk3/mapk1
- rab5aa group (rab5aa, rab5ab, 121706766 [RAB5B], 121705449 [RAB5C]) --- tgfbrap1 group (tgfbrap1, vps8, vps11, vps16, vps18, vps33a, si:ch211-266g18.9)
- S-Adenosyl-L-methionine -> dnmt3ab/121711260 [DNMT3]
- dnmt3ab/121711260 [DNMT3] -| dusp4 group (dusp4, dusp16, dusp7, dusp2, dusp5, dusp8a, 121681508 [DUSP2S], 121713181 [DUSP2S]) (indirect effect)
- dusp4 group -| mapk3/mapk1
- NAD+ -> sirt1
- sirt1 -> pbx1b
- slc66a1/121684293 [PQLC2] ... L-Arginine
- vps11 group (vps11, vps16, vps18, vps33a, vps39, vps41) --- rab7a group (rab7a, rab7b, zgc:100918, si:dkey-13a21.4)
- lipf -> nr1h3; pparda/ppardb/pparg
- nr1h3 => abca7/abca1b/abca1a; tgfb1b/121684568 [TGFB1]
- pla2g15 -> pparda/ppardb/pparg

Genes
- uqcrfs1 (121681910): cytochrome b-c1 complex subunit Rieske, mitochondrial [K00411; EC 7.1.1.8]
- 121724425: cytochrome b-c1 complex subunit Rieske, mitochondrial-like [K00411; EC 7.1.1.8]
- alox5a (121685653): (RefSeq) polyunsaturated fatty acid 5-lipoxygenase [K00461; EC 1.13.11.34]
- lipf (121700515): (RefSeq) gastric triacylglycerol lipase [K01052; EC 3.1.1.13]
- 121694093: caspase a-like [K01370; EC 3.4.22.36]
- arg2 (121692713): (RefSeq) arginase-2, mitochondrial [K01476; EC 3.5.3.1]
- arg1 (121704884): (RefSeq) arginase-1 [K01476; EC 3.5.3.1]
- odc1 (121693551): (RefSeq) ornithine decarboxylase [K01581; EC 4.1.1.17]
- 121693887: caspase-3-like [K02187; EC 3.4.22.56]
- 121693888: caspase-3-like [K02187; EC 3.4.22.56]
- 121723355: caspase-3-like isoform X1 [K02187; EC 3.4.22.56]
- 121683732: pannexin-1-like isoform X1 [K03443]
- 121708789: pannexin-1-like isoform X1 [K03443]
- pros1 (121698123): protein S [K03908]
- ptger2a (121705922): prostaglandin E receptor 2 [K04259]
- ptger2b (121712066): prostaglandin E receptor 2 [K04259]
- ptger4b (121679773): prostaglandin E receptor 4 [K04261]
- ptger4a (121715742): prostaglandin E receptor 4 [K04261]
- 121683874: P2Y purinoceptor 2 [K04269]
- s1pr1 (121678386): sphingosine 1-phosphate receptor 1 [K04288]
- 121684455: P2Y purinoceptor 12 [K04298]
- map2k1 (121724009): (RefSeq) dual specificity mitogen-activated protein kinase kinase 1 isoform X1 [K04368; EC 2.7.12.2]
- map2k2b (121709321): (RefSeq) dual specificity mitogen-activated protein kinase kinase 2b [K04369; EC 2.7.12.2]
- map2k2a (121724971): (RefSeq) dual specificity mitogen-activated protein kinase kinase 2a [K04369; EC 2.7.12.2]
- mapk3 (121699557): (RefSeq) mitogen-activated protein kinase 3 [K04371; EC 2.7.11.24]
- mapk1 (121715086): (RefSeq) mitogen-activated protein kinase 1 [K04371; EC 2.7.11.24]
- rac1a (121700353): Ras-related C3 botulinum toxin substrate 1 [K04392]
- 121705277: Ras-related C3 botulinum toxin substrate 1 [K04392]
- casp7 (121700686): (RefSeq) caspase-7 [K04397; EC 3.4.22.60]
- 121723371: caspase-3-like isoform X1 [K04397; EC 3.4.22.60]
- crkl (121679894): C-crk adapter molecule crk [K04438]
- crk (121683629): C-crk adapter molecule crk [K04438]
- 121708884: C-crk adapter molecule crk [K04438]
- 121697327: mitogen-activated protein kinase 11-like isoform X1 [K04441; EC 2.7.11.24]
- mapk14b (121706510): (RefSeq) LOW QUALITY PROTEIN: mitogen-activated protein kinase 14B [K04441; EC 2.7.11.24]
- mapk13 (121712871): (RefSeq) mitogen-activated protein kinase 13 isoform X1 [K04441; EC 2.7.11.24]
- zgc:171775 (121713964): (RefSeq) STKc_p38 domain-containing protein [K04441; EC 2.7.11.24]
- mapk14a (121714035): (RefSeq) mitogen-activated protein kinase 14A isoform X1 [K04441; EC 2.7.11.24]
- mapk12a (121724418): (RefSeq) mitogen-activated protein kinase 12 isoform X1 [K04441; EC 2.7.11.24]
- mapkapk2a (121707165): (RefSeq) MAP kinase-activated protein kinase 2 [K04443; EC 2.7.11.1]
- 121713763: MAP kinase-activated protein kinase 2-like isoform X1 [K04443; EC 2.7.11.1]
- nfatc1 (121695391): nuclear factor of activated T-cells, cytoplasmic 1 [K04446]
- 121721040: nuclear factor of activated T-cells, cytoplasmic 1 [K04446]
- jak2a (121680975): (RefSeq) tyrosine-protein kinase JAK2a isoform X1 [K04447; EC 2.7.10.2]
- dusp4 (121679685): (RefSeq) dual specificity protein phosphatase 4 [K04459; EC 3.1.3.16, 3.1.3.48]
- 121681508: dual specificity protein phosphatase 8-like isoform X1 [K04459; EC 3.1.3.16, 3.1.3.48]
- dusp16 (121697361): (RefSeq) dual specificity protein phosphatase 16 [K04459; EC 3.1.3.16, 3.1.3.48]
- dusp7 (121706889): (RefSeq) dual specificity protein phosphatase 7 isoform X1 [K04459; EC 3.1.3.16, 3.1.3.48]
- 121713181: dual specificity protein phosphatase 7-like [K04459; EC 3.1.3.16, 3.1.3.48]
- dusp2 (121715913): (RefSeq) dual specificity protein phosphatase 2 [K04459; EC 3.1.3.16, 3.1.3.48]
- dusp5 (121719765): (RefSeq) dual specificity protein phosphatase 5 [K04459; EC 3.1.3.16, 3.1.3.48]
- dusp8a (121724399): (RefSeq) dual specificity protein phosphatase 8a isoform X1 [K04459; EC 3.1.3.16, 3.1.3.48]
- pparda (121706821): peroxisome proliferator-activated receptor delta [K04504]
- ppardb (121713334): peroxisome proliferator-activated receptor delta [K04504]
- camk2b2 (121679762): calcium\/calmodulin-dependent protein kinase type II subunit beta isoform X1 [K04515; EC 2.7.11.17]
- camk2g2 (121684823): (RefSeq) calcium\/calmodulin-dependent protein kinase type II subunit gamma isoform X1 [K04515; EC 2.7.11.17]
- 121689599: calcium\/calmodulin-dependent protein kinase type II delta 1 chain isoform X1 [K04515; EC 2.7.11.17]
- camk2a (121709188): (RefSeq) calcium\/calmodulin-dependent protein kinase type II subunit alpha isoform X1 [K04515; EC 2.7.11.17]
- 121715812: calcium\/calmodulin-dependent protein kinase type II subunit beta-like isoform X1 [K04515; EC 2.7.11.17]
- camk2d2 (121721256): (RefSeq) calcium\/calmodulin-dependent protein kinase type II delta 2 chain isoform X1 [K04515; EC 2.7.11.17]
- adgrb1a (121721046): adhesion G protein-coupled receptor B1 [K04596]
- 121705784: sphingosine kinase 1-like [K04718; EC 2.7.1.91]
- 121719287: sphingosine kinase 1-like [K04718; EC 2.7.1.91]
- sphk2 (121721195): (RefSeq) sphingosine kinase 2 [K04718; EC 2.7.1.91]
- epor (121705783): erythropoietin receptor [K05079]
- tyro3 (121693232): (RefSeq) tyrosine-protein kinase receptor TYRO3 [K05116; EC 2.7.10.1]
- mertka (121685366): (RefSeq) tyrosine-protein kinase Mer [K05117; EC 2.7.10.1]
- epoa (121689310): erythropoietin [K05437]
- gas6 (121698124): growth arrest-specific 6 [K05464]
- abca7 (121678538): (RefSeq) phospholipid-transporting ATPase ABCA1 isoform X1 [K05641]
- abca1b (121681264): (RefSeq) phospholipid-transporting ATPase ABCA1b [K05641]
- abca1a (121697685): (RefSeq) phospholipid-transporting ATPase ABCA1a isoform X1 [K05641]
- ptpn6 (121720776): (RefSeq) tyrosine-protein phosphatase non-receptor type 6 [K05697; EC 3.1.3.48]
- ptk2aa (121695179): (RefSeq) protein tyrosine kinase 2aa isoform X1 [K05725; EC 2.7.10.2]
- ptk2ab (121720486): (RefSeq) focal adhesion kinase 1 isoform X1 [K05725; EC 2.7.10.2]
- bcar1 (121723235): breast cancer anti-estrogen resistance 1 [K05726]
- atp2a2b (121680687): (RefSeq) sarcoplasmic\/endoplasmic reticulum calcium ATPase 2b [K05853; EC 7.2.2.10]
- 121699548: sarcoplasmic\/endoplasmic reticulum calcium ATPase 1-like isoform X1 [K05853; EC 7.2.2.10]
- atp2a1l (121700650): (RefSeq) ATPase sarcoplasmic\/endoplasmic reticulum Ca2+ transporting 1, like isoform X1 [K05853; EC 7.2.2.10]
- atp2a3 (121708843): (RefSeq) sarcoplasmic\/endoplasmic reticulum calcium ATPase 1 isoform X1 [K05853; EC 7.2.2.10]
- atp2a2a (121715666): (RefSeq) sarcoplasmic\/endoplasmic reticulum calcium ATPase 2 isoform X1 [K05853; EC 7.2.2.10]
- si:dkey-28b4.8 (121718079): (RefSeq) sarcoplasmic\/endoplasmic reticulum calcium ATPase 2 [K05853; EC 7.2.2.10]
- creb1a (121698191): cyclic AMP-responsive element-binding protein 1 [K05870]
- adam17a (121693679): (RefSeq) disintegrin and metalloproteinase domain-containing protein 17a isoform X1 [K06059; EC 3.4.24.86]
- adam17b (121711162): (RefSeq) disintegrin and metalloproteinase domain-containing protein 17 [K06059; EC 3.4.24.86]
- pla2g15 (121724559): (RefSeq) group XV phospholipase A2 [K06129; EC 3.1.1.5]
- 121683783: integrin alpha V [K06487]
- itgav (121688088): integrin alpha V [K06487]
- bsg (121677390): basigin [K06535]
- itgb5 (121704066): integrin beta 5 [K06588]
- si:ch1073-396h14.1 (121677820): (RefSeq) disintegrin and metalloproteinase domain-containing protein 10 [K06704; EC 3.4.24.81]
- adam10a (121694040): (RefSeq) disintegrin and metalloproteinase domain-containing protein 10 [K06704; EC 3.4.24.81]
- 121723405: disintegrin and metalloproteinase domain-containing protein 10-like [K06704; EC 3.4.24.81]
- adam9b (121705643): disintegrin and metalloproteinase domain-containing protein 9 [K06834; EC 3.4.24.-]
- 121714782: disintegrin and metalloproteinase domain-containing protein 9 [K06834; EC 3.4.24.-]
- 121716000: disintegrin and metalloproteinase domain-containing protein 9 [K06834; EC 3.4.24.-]
- ptpn11a (121680882): (RefSeq) tyrosine-protein phosphatase non-receptor type 11 isoform X1 [K07293; EC 3.1.3.48]
- ptpn11b (121713415): (RefSeq) tyrosine-protein phosphatase non-receptor type 11b isoform X1 [K07293; EC 3.1.3.48]
- slc2a1c (121692594): solute carrier family 2, facilitated glucose transporter member 1 isoform X1 [K07299]
- slc2a1b (121706639): (RefSeq) solute carrier family 2, facilitated glucose transporter member 1 [K07299]
- 121714018: LOW QUALITY PROTEIN: solute carrier family 2, facilitated glucose transporter member 1-like [K07299]
- rab14l (121680506): Ras-related protein Rab-14 [K07881]
- rab14 (121715191): Ras-related protein Rab-14 [K07881]
- rab5aa (121695818): Ras-related protein Rab-5A [K07887]
- rab5ab (121720915): Ras-related protein Rab-5A [K07887]
- 121706766: Ras-related protein Rab-5B [K07888]
- 121705449: ras-related protein Rab-5C [K07889]
- zgc:100918 (121679986): (RefSeq) ras-related protein rab7 [K07897; EC 3.6.5.2]
- si:dkey-13a21.4 (121706636): (RefSeq) ras-related protein Rab-7a isoform X1 [K07897; EC 3.6.5.2]
- rab7a (121707065): (RefSeq) ras-related protein Rab-7a [K07897; EC 3.6.5.2]
- rab7b (121714772): (RefSeq) ras-related protein Rab-7b [K07897; EC 3.6.5.2]
- calr (121677690): calreticulin [K08057]
- calr3b (121712231): calreticulin [K08057]
- 121724832: calreticulin [K08057]
- slc16a1a (121707692): (RefSeq) monocarboxylate transporter 1a [K08179]
- slc16a1b (121712878): (RefSeq) monocarboxylate transporter 1b [K08179]
- hif1al (121683559): hypoxia-inducible factor 1 alpha [K08268]
- 121692826: hypoxia-inducible factor 1 alpha [K08268]
- hif1ab (121711348): hypoxia-inducible factor 1 alpha [K08268]
- rxraa (121679542): retinoid X receptor alpha [K08524]
- rxrab (121715532): retinoid X receptor alpha [K08524]
- pparg (121707204): peroxisome proliferator-activated receptor gamma [K08530]
- nr1h3 (121681626): liver X receptor alpha [K08536]
- 121681230: carnitine O-palmitoyltransferase 1, liver isoform-like isoform X1 [K08765; EC 2.3.1.21]
- cpt1a2b (121704759): (RefSeq) carnitine O-palmitoyltransferase 1, liver isoform [K08765; EC 2.3.1.21]
- cpt1ab (121723215): (RefSeq) carnitine O-palmitoyltransferase 1, liver isoform isoform X1 [K08765; EC 2.3.1.21]
- cpt1b (121723753): (RefSeq) carnitine O-palmitoyltransferase 1, muscle isoform [K08765; EC 2.3.1.21]
- arnt (121721077): aryl hydrocarbon receptor nuclear translocator [K09097]
- pbx1b (121678322): pre-B-cell leukemia transcription factor 1 [K09355]
- cebpb (121713699): CCAAT/enhancer binding protein (C/EBP), beta [K10048]
- ch25hl2 (121679645): (RefSeq) cholesterol 25-hydroxylase-like protein 2 [K10223; EC 1.14.99.38]
- ch25h (121699954): (RefSeq) cholesterol 25-hydroxylase-like protein [K10223; EC 1.14.99.38]
- ch25hl3 (121714735): (RefSeq) cholesterol 25-hydroxylase [K10223; EC 1.14.99.38]
- ch25hl1.1 (121724101): (RefSeq) cholesterol 25-hydroxylase-like protein 1, member 1 [K10223; EC 1.14.99.38]
- ch25hl1.2 (121724708): (RefSeq) cholesterol 25-hydroxylase-like protein 1, member 2 [K10223; EC 1.14.99.38]
- sirt1 (121685584): (RefSeq) NAD-dependent protein deacetylase sirtuin-1 [K11411; EC 2.3.1.286]
- ptgs2b (121678051): (RefSeq) prostaglandin G\/H synthase 2 [K11987; EC 1.14.99.1]
- si:ch211-195b13.1 (121695363): (RefSeq) STKc_SGK domain-containing protein isoform X1 [K13302; EC 2.7.11.1]
- sgk1 (121712254): (RefSeq) serine\/threonine-protein kinase Sgk1 isoform X1 [K13302; EC 2.7.11.1]
- sgk2b (121720680): (RefSeq) serine\/threonine-protein kinase Sgk2b [K13302; EC 2.7.11.1]
- 121684568: transforming growth factor beta-1 [K13375]
- tgfb1b (121709036): transforming growth factor beta-1 [K13375]
- dock1 (121700032): dedicator of cytokinesis protein 1 [K13708]
- atp8a2 (121688168): (RefSeq) phospholipid-transporting ATPase IB isoform X1 [K14802; EC 7.6.2.1]
- atp8a1 (121694810): (RefSeq) phospholipid-transporting ATPase IA isoform X1 [K14802; EC 7.6.2.1]
- pla2g6 (121718714): (RefSeq) 85\/88 kDa calcium-independent phospholipase A2 isoform X1 [K16343; EC 3.1.1.4]
- 121692911: thrombospondin 1 [K16857]
- thbs1b (121711691): thrombospondin 1 [K16857]
- 121682448: lactadherin [K17253]
- mfge8b (121724325): lactadherin [K17253]
- 121707514: nuclear factor of activated T-cells, cytoplasmic 2 [K17332]
- nfatc2a (121713883): nuclear factor of activated T-cells, cytoplasmic 2 [K17332]
- nfatc3a (121682360): nuclear factor of activated T-cells, cytoplasmic 3 [K17333]
- nfatc3b (121723955): nuclear factor of activated T-cells, cytoplasmic 3 [K17333]
- nfatc4 (121707671): nuclear factor of activated T-cells, cytoplasmic 4 [K17334]
- dnmt3ab (121692957): (RefSeq) DNA (cytosine-5)-methyltransferase 3A isoform X1 [K17398; EC 2.1.1.37]
- 121711260: LOW QUALITY PROTEIN: DNA (cytosine-5)-methyltransferase 3A-like [K17398; EC 2.1.1.37]
- stab2 (121698010): stabilin-2 [K19013]
- stab1 (121707043): stabilin-1 [K19020]
- ano5b (121694200): anoctamin-5 [K19480]
- ano5a (121723364): anoctamin-5 [K19480]
- ano3 (121724030): anoctamin-3 [K19498]
- 121697153: anoctamin-4 [K19499]
- ano6 (121696891): anoctamin-6 [K19500]
- ano11 (121713112): anoctamin-7 [K19501]
- ano9b (121694235): anoctamin-9 [K19503]
- 121723367: anoctamin-9 [K19503]
- si:ch211-266g18.9 (121677811): vacuolar protein sorting-associated protein 3 [K20177]
- tgfbrap1 (121698131): vacuolar protein sorting-associated protein 3 [K20177]
- vps8 (121698286): vacuolar protein sorting-associated protein 8 [K20178]
- vps11 (121708837): vacuolar protein sorting-associated protein 11 [K20179]
- vps16 (121698758): vacuolar protein sorting-associated protein 16 [K20180]
- vps18 (121711417): vacuolar protein sorting-associated protein 18 [K20181]
- vps33a (121690201): vacuolar protein sorting-associated protein 33A [K20182]
- vps39 (121692585): Vam6/Vps39-like protein vacuolar protein sorting-associated protein 39 [K20183]
- vps41 (121688619): vacuolar protein sorting-associated protein 41 [K20184]
- gulp1b (121698786): PTB domain-containing engulfment adapter protein 1 [K23285]
- gulp1a (121703977): PTB domain-containing engulfment adapter protein 1 [K23285]
- 121713980: PTB domain-containing engulfment adapter protein 1 [K23285]
- 121684293: lysosomal amino acid transporter 1 homolog [K23678]
- slc66a1 (121712960): (RefSeq) lysosomal amino acid transporter 1 homolog [K23678]
- megf10 (121680790): multiple epidermal growth factor-like domains protein 10/11 [K24068]
- 121682263: multiple epidermal growth factor-like domains protein 10/11 [K24068]
- megf11 (121723963): multiple epidermal growth factor-like domains protein 10/11 [K24068]
- scarf1 (121684397): scavenger receptor class F member 1 [K24318]
- xkr9 (121688771): XK-related protein 9 [K26814]
- atp11c (121694074): (RefSeq) LOW QUALITY PROTEIN: phospholipid-transporting ATPase 11C [K26934; EC 7.6.2.1]
- atp11a (121698007): (RefSeq) phospholipid-transporting ATPase IH isoform X1 [K26934; EC 7.6.2.1]
- atp11b (121724897): (RefSeq) phospholipid-transporting ATPase IF isoform X1 [K26934; EC 7.6.2.1]
- cdc50c (121690736): cell cycle control protein 50 [K26935]
- cdc50aa (121693447): cell cycle control protein 50 [K26935]
- tmem30b (121693784): cell cycle control protein 50 [K26935]
- 121711619: cell cycle control protein 50 [K26935]

The pathway described above: Efferocytosis - Alosa sapidissima (American shad)
KEGG pathway asad04148
Class: Cellular Processes > Transport and catabolism
